Organism: Sedimenticola selenatireducens. Proteins placed by automatic annotation (unreviewed entries).

Member: acyl phosphate:glycerol-3-phosphate acyltransferase (EC 2.3.1.275). Genes: plsY (FHP88_01990, A0A558DPC9)
  an acyl phosphate + sn-glycerol 3-phosphate = a 1-acyl-sn-glycero-3-phosphate + phosphate [RHEA:34075]
Member: phosphate acyltransferase (EC 2.3.1.274). Genes: plsX (FHP88_16500, A0A558DQ42)
  a fatty acyl-[ACP] + phosphate = an acyl phosphate + holo-[ACP] [RHEA:42292]

Pathway: phospholipid metabolism (lipid metabolism) in Sedimenticola selenatireducens.
